A KEGG organism pathway
Organism: Pseudomonas glycinae (Prokaryotes > Bacteria > other Gammaproteobacteria > Pseudomonas)
Genes are placed on KEGG's reference pathway by orthology. The organism may not use every step.

## Reaction sequence 1
1. D-Glucose 1-phosphate => dTDP-glucose. dTTP + D-Glucose 1-phosphate <=> Diphosphate + dTDP-glucose (R02328, EC 2.7.7.24). Catalysed by glucose-1-phosphate thymidylyltransferase: rfbA (AWU82_24305).
2. dTDP-glucose => dTDP-4-oxo-6-deoxy-D-glucose. dTDP-glucose <=> dTDP-4-oxo-6-deoxy-D-glucose + H2O (R06513, EC 4.2.1.46). Catalysed by dTDP-glucose 4,6-dehydratase: rfbB (AWU82_24315).
3. dTDP-4-oxo-6-deoxy-D-glucose <=> dTDP-4-dehydro-beta-L-rhamnose (R06514, EC 5.1.3.13). Catalysed by dTDP-4-dehydrorhamnose 3,5-epimerase: rfbC (AWU82_00530), rfbC (AWU82_21250).
4. dTDP-4-dehydro-beta-L-rhamnose => dTDP-L-rhamnose. dTDP-L-rhamnose + NADP+ <=> dTDP-4-dehydro-beta-L-rhamnose + NADPH + H+ (R02777, EC 1.1.1.133). Catalysed by dTDP-4-dehydrorhamnose reductase: AWU82_17330, AWU82_24310.

## Reaction sequence 2
1. UDP-N-acetyl-alpha-D-glucosamine => UDP-2-acetamido-4-dehydro-2,6-dideoxyglucose. UDP-N-acetyl-alpha-D-glucosamine <=> UDP-2-acetamido-4-dehydro-2,6-dideoxyglucose + H2O (R10266, EC 4.2.1.135). Catalysed by UDP-N-acetylglucosamine 4,6-dehydratase: AWU82_24225.
2. UDP-2-acetamido-4-dehydro-2,6-dideoxyglucose => UDP-2-acetamido-2,6-dideoxy-alpha-D-glucose. UDP-2-acetamido-4-dehydro-2,6-dideoxyglucose + NADPH + H+ <=> UDP-2-acetamido-2,6-dideoxy-alpha-D-glucose + NADP+ (R12556, EC 1.1.1.426). Catalysed by UDP-N-acetyl-alpha-D-quinovosamine dehydrogenase: AWU82_24295. Alternatively: UDP-2-acetamido-4-dehydro-2,6-dideoxyglucose + NADH + H+ <=> UDP-2-acetamido-2,6-dideoxy-alpha-D-glucose + NAD+ (R12760, EC 1.1.1.426). Catalysed by UDP-N-acetyl-alpha-D-quinovosamine dehydrogenase: AWU82_24295.

## Reaction sequence 3
1. GDP-mannose => GDP-4-dehydro-6-deoxy-D-mannose. GDP-mannose <=> GDP-4-dehydro-6-deoxy-D-mannose + H2O (R00888, EC 4.2.1.47). Catalysed by GDPmannose 4,6-dehydratase: gmd (AWU82_06535).
2. GDP-4-dehydro-6-deoxy-D-mannose => GDP-6-deoxy-D-mannose. GDP-6-deoxy-D-mannose + NAD+ <=> GDP-4-dehydro-6-deoxy-D-mannose + NADH + H+ (R03397, EC 1.1.1.281). Catalysed by GDP-4-dehydro-6-deoxy-D-mannose reductase: AWU82_06540. Alternatively: GDP-6-deoxy-D-mannose + NADP+ <=> GDP-4-dehydro-6-deoxy-D-mannose + NADPH + H+ (R03399, EC 1.1.1.281). Catalysed by GDP-4-dehydro-6-deoxy-D-mannose reductase: AWU82_06540.

## Reaction sequence 4 (genes listed for only part of it)
1. D-Glucose 1-phosphate <=> CDP-glucose. CTP + D-Glucose 1-phosphate <=> Diphosphate + CDP-glucose (R00956, EC 2.7.7.33). Catalysed by glucose-1-phosphate cytidylyltransferase: rfbF (AWU82_00520).
2. CDP-glucose => CDP-4-dehydro-6-deoxy-D-glucose. CDP-glucose <=> CDP-4-dehydro-6-deoxy-D-glucose + H2O (R02426, EC 4.2.1.45). Catalysed by CDP-glucose 4,6-dehydratase: rfbG (AWU82_00525).
3. CDP-4-dehydro-6-deoxy-D-glucose => CDP-4-dehydro-3,6-dideoxy-D-glucose. CDP-4-dehydro-3,6-dideoxy-D-glucose + NAD+ + H2O <=> CDP-4-dehydro-6-deoxy-D-glucose + NADH + H+ (R03391, EC 1.17.1.1). Catalysed by CDP-4-dehydro-6-deoxyglucose reductase, E3: AWU82_07605. Alternatively: CDP-4-dehydro-3,6-dideoxy-D-glucose + NADP+ + H2O <=> CDP-4-dehydro-6-deoxy-D-glucose + NADPH + H+ (R03392, EC 1.17.1.1). Catalysed by CDP-4-dehydro-6-deoxyglucose reductase, E3: AWU82_07605.
4. CDP-4-dehydro-3,6-dideoxy-D-glucose => CDP-abequose. Reaction R08711. No gene is listed for this step.

## Further reactions
- UDP-N-acetyl-alpha-D-glucosamine => UDP-2-acetamido-2,6-dideoxy-beta-L-arabino-hexos-4-ulose. UDP-N-acetyl-alpha-D-glucosamine <=> UDP-2-acetamido-2,6-dideoxy-beta-L-arabino-hexos-4-ulose + H2O (R09697, EC 4.2.1.115). Catalysed by UDP-N-acetylglucosamine 4,6-dehydratase: pseB (AWU82_00560).
- UDP-glucose => UDP-glucuronate. UDP-glucose + H2O + 2 NAD+ <=> UDP-glucuronate + 2 NADH + 2 H+ (R00286, EC 1.1.1.22). Catalysed by UDPglucose 6-dehydrogenase: AWU82_03165, AWU82_13375.
- Pseudaminic acid => CMP-pseudaminic acid. Pseudaminic acid + CTP <=> CMP-pseudaminic acid + Diphosphate (R09843, EC 2.7.7.81). Catalysed by pseudaminic acid cytidylyltransferase: pseF (AWU82_00575).
- UDP-N-acetyl-alpha-D-glucosamine <=> UDP-N-acetyl-D-mannosamine (R00420, EC 5.1.3.14). Catalysed by UDP-N-acetylglucosamine 2-epimerase (non-hydrolysing): AWU82_24275.
- D-Mannose 1-phosphate <=> GDP-mannose. GTP + D-Mannose 1-phosphate <=> Diphosphate + GDP-mannose (R00885, EC 2.7.7.13). Catalysed by mannose-1-phosphate guanylyltransferase / mannose-6-phosphate isomerase: AWU82_06530, AWU82_19135.
- D-Glucose 1-phosphate <=> UDP-glucose. UTP + D-Glucose 1-phosphate <=> Diphosphate + UDP-glucose (R00289, EC 2.7.7.9). Catalysed by UTP--glucose-1-phosphate uridylyltransferase: galU (AWU82_11805), galU (AWU82_12995).
- N-Acetyl-alpha-D-glucosamine 1-phosphate => UDP-N-acetyl-alpha-D-glucosamine. UTP + N-Acetyl-alpha-D-glucosamine 1-phosphate <=> Diphosphate + UDP-N-acetyl-alpha-D-glucosamine (R00416, EC 2.7.7.23). Catalysed by bifunctional UDP-N-acetylglucosamine pyrophosphorylase / glucosamine-1-phosphate N-acetyltransferase: glmU (AWU82_06475).

## Other genes on the map
- galE (AWU82_11800): UDP-glucose 4-epimerase GalE [K01784; EC 5.1.3.2]
- AWU82_17325: NAD-dependent dehydratase [K01784; EC 5.1.3.2]
- AWU82_03160: NAD-dependent epimerase [K08679; EC 5.1.3.6]

Name of this pathway: O-Antigen nucleotide sugar biosynthesis - Pseudomonas glycinae
KEGG pathway pgy00541
Class: Metabolism > Glycan biosynthesis and metabolism

## Modules complete in this genome
- CMP-KDO biosynthesis, ribulose-5P => CMP-KDO (M00063)
- Und-P-alpha-L-Ara4N biosynthesis, UDP-Glc => UDP-L-Ara4FN => Und-P-alpha-L-Ara4N (M00761)
- dTDP-L-Rha biosynthesis, Glc-1P => dTDP-L-Rha (M00793)
- UDP-QuiNAc biosynthesis, UDP-GlcNAc => UDP-QuiNAc (M01009)
- GDP-D-Rha biosynthesis, GDP-Man => GDP-D-Rha (M01018)
